GMP biosynthesis in Trinickia violacea

Class: Purine metabolism. Proteins placed by automatic annotation (unreviewed entries).

Sub-pathway: GMP from XMP (L-Gln route)
Step 1 of 1: GMP synthase (glutamine-hydrolyzing) (EC 6.3.5.2). Genes: guaA (FAZ95_09230, A0A4P8IQZ0)
  XMP + L-glutamine + ATP + H2O = GMP + L-glutamate + AMP + diphosphate + 2 H(+) [RHEA:11680]
